Purine nucleoside salvage in Streptomyces phaeolivaceus

Class: Purine metabolism. Proteins placed by automatic annotation (unreviewed entries).

Member: purine-nucleoside phosphorylase (EC 2.4.2.1). Genes: F9278_19595 (A0A5P8K4H0)
  a purine D-ribonucleoside + phosphate = a purine nucleobase + alpha-D-ribose 1-phosphate [RHEA:19805]
Member: purine-nucleoside phosphorylase (EC 2.4.2.1). Genes: F9278_31775 (A0A5P8KA48)
  a purine 2'-deoxy-D-ribonucleoside + phosphate = a purine nucleobase + 2-deoxy-alpha-D-ribose 1-phosphate [RHEA:36431]
